Folate biosynthesis - Thauera humireducens Piv1
KEGG pathway thau00790
Organism: Thauera humireducens Piv1 (Prokaryotes > Bacteria > Betaproteobacteria > Thauera)
Derived from the reference map by orthology, which does not show that the pathway is active here.
Class: Metabolism > Metabolism of cofactors and vitamins

[PreQ1 biosynthesis, GTP => 7-Aminomethyl-7-deazaguanine (module M00988, complete in this genome)]
1. GTP => Formamidopyrimidine nucleoside triphosphate. GTP + H2O <=> Formamidopyrimidine nucleoside triphosphate (R00428, EC 3.5.4.16). Catalysed by GTP cyclohydrolase IA: folE (C4PIVTH_4040); GTP cyclohydrolase IB: folE (C4PIVTH_2969).
2. Formamidopyrimidine nucleoside triphosphate => 2,5-Diaminopyrimidine nucleoside triphosphate. Formamidopyrimidine nucleoside triphosphate + H2O <=> 2,5-Diaminopyrimidine nucleoside triphosphate + Formate (R05046, EC 3.5.4.16). Catalysed by GTP cyclohydrolase IA: folE; GTP cyclohydrolase IB: folE.
3. 2,5-Diaminopyrimidine nucleoside triphosphate <=> 2,5-Diamino-6-(5'-triphosphoryl-3',4'-trihydroxy-2'-oxopentyl)-amino-4-oxopyrimidine (R05048, EC 3.5.4.16). Catalysed by GTP cyclohydrolase IA: folE; GTP cyclohydrolase IB: folE.
4. 2,5-Diamino-6-(5'-triphosphoryl-3',4'-trihydroxy-2'-oxopentyl)-amino-4-oxopyrimidine => 7,8-Dihydroneopterin 3'-triphosphate. 7,8-Dihydroneopterin 3'-triphosphate + H2O <=> 2,5-Diamino-6-(5'-triphosphoryl-3',4'-trihydroxy-2'-oxopentyl)-amino-4-oxopyrimidine (R04639, EC 3.5.4.16). Catalysed by GTP cyclohydrolase IA: folE; GTP cyclohydrolase IB: folE.
5. 7,8-Dihydroneopterin 3'-triphosphate => 6-Carboxy-5,6,7,8-tetrahydropterin. 7,8-Dihydroneopterin 3'-triphosphate + H2O <=> 6-Carboxy-5,6,7,8-tetrahydropterin + Acetaldehyde + Triphosphate (R09959, EC 4.1.2.50). Catalysed by 6-pyruvoyltetrahydropterin/6-carboxytetrahydropterin synthase: C4PIVTH_2548.
6. 6-Carboxy-5,6,7,8-tetrahydropterin => 7-Carboxy-7-carbaguanine. 6-Carboxy-5,6,7,8-tetrahydropterin <=> 7-Carboxy-7-carbaguanine + Ammonia (R10002, EC 4.3.99.3). Catalysed by 7-carboxy-7-deazaguanine synthase: queE (C4PIVTH_0783).
7. 7-Carboxy-7-carbaguanine => 7-Cyano-7-carbaguanine. 2 ATP + Ammonia + 7-Carboxy-7-carbaguanine <=> 2 AMP + 2 Diphosphate + 7-Cyano-7-carbaguanine (R09978, EC 6.3.4.20). Catalysed by 7-cyano-7-deazaguanine synthase: queC (C4PIVTH_0784).
8. 7-Cyano-7-carbaguanine => 7-Aminomethyl-7-carbaguanine. 7-Aminomethyl-7-carbaguanine + 2 NADP+ <=> 7-Cyano-7-carbaguanine + 2 NADPH + 2 H+ (R07605, EC 1.7.1.13). Catalysed by 7-cyano-7-deazaguanine reductase: queF (C4PIVTH_1725).

[Molybdenum cofactor biosynthesis, GTP => molybdenum cofactor (module M00880, complete in this genome)]
1. GTP => (8S)-3',8-Cyclo-7,8-dihydroguanosine 5'-triphosphate. GTP + S-Adenosyl-L-methionine + Reduced acceptor <=> (8S)-3',8-Cyclo-7,8-dihydroguanosine 5'-triphosphate + 5'-Deoxyadenosine + L-Methionine + Acceptor (R09394, EC 4.1.99.22). Catalysed by GTP 3',8-cyclase: moaA (C4PIVTH_3983).
2. (8S)-3',8-Cyclo-7,8-dihydroguanosine 5'-triphosphate => Precursor Z. (8S)-3',8-Cyclo-7,8-dihydroguanosine 5'-triphosphate + H2O <=> Precursor Z + Diphosphate (R11372, EC 4.6.1.17). Catalysed by cyclic pyranopterin monophosphate synthase: moaC (C4PIVTH_2485).
3. Precursor Z => Molybdopterin. Precursor Z + 2 Thiocarboxy-[sulfur-carrier protein] <=> Molybdopterin + 2 Sulfur-carrier protein (R09395, EC 2.8.1.12). Catalysed by molybdopterin synthase catalytic subunit: moaE (C4PIVTH_3395).
4. Molybdopterin => Adenylated molybdopterin. ATP + Molybdopterin <=> Diphosphate + Adenylated molybdopterin (R09726, EC 2.7.7.75). Catalysed by molybdopterin adenylyltransferase: mog (C4PIVTH_2435).
5. Adenylated molybdopterin => Molybdoenzyme molybdenum cofactor. Adenylated molybdopterin + Molybdate <=> Molybdoenzyme molybdenum cofactor + AMP + H2O (R09735, EC 2.10.1.1). Catalysed by molybdopterin molybdotransferase: moeA (C4PIVTH_2400), C4PIVTH_3393.

[Tetrahydrofolate biosynthesis, GTP => THF (module M00126, partly present)]
1. GTP => Formamidopyrimidine nucleoside triphosphate. Reaction R00428 (folE), as in step 1 of module M00988.
2. Formamidopyrimidine nucleoside triphosphate => 2,5-Diaminopyrimidine nucleoside triphosphate. Reaction R05046 (folE), as in step 2 of module M00988.
3. 2,5-Diaminopyrimidine nucleoside triphosphate => 2,5-Diamino-6-(5'-triphosphoryl-3',4'-trihydroxy-2'-oxopentyl)-amino-4-oxopyrimidine. Reaction R05048 (folE), as in step 3 of module M00988.
4. 2,5-Diamino-6-(5'-triphosphoryl-3',4'-trihydroxy-2'-oxopentyl)-amino-4-oxopyrimidine => 7,8-Dihydroneopterin 3'-triphosphate. Reaction R04639 (folE), as in step 4 of module M00988.
5. 7,8-Dihydroneopterin 3'-triphosphate => Dihydroneopterin phosphate. Reaction R04638. No gene is listed for this step.
6. Dihydroneopterin phosphate => 7,8-Dihydroneopterin. Reaction R04621. No gene is listed for this step.
7. 7,8-Dihydroneopterin => 6-(Hydroxymethyl)-7,8-dihydropterin. 7,8-Dihydroneopterin <=> Glycolaldehyde + 6-(Hydroxymethyl)-7,8-dihydropterin (R03504, EC 4.1.2.25). Catalysed by 7,8-dihydroneopterin aldolase/epimerase/oxygenase: C4PIVTH_2212, C4PIVTH_3701.
8. 6-(Hydroxymethyl)-7,8-dihydropterin => 6-Hydroxymethyl-7,8-dihydropterin diphosphate. ATP + 6-(Hydroxymethyl)-7,8-dihydropterin <=> AMP + 6-Hydroxymethyl-7,8-dihydropterin diphosphate (R03503, EC 2.7.6.3). Catalysed by 2-amino-4-hydroxy-6-hydroxymethyldihydropteridine diphosphokinase: folK (C4PIVTH_2517).
9. From the product of step 7: 6-(Hydroxymethyl)-7,8-dihydropterin => Dihydropteroate. 6-(Hydroxymethyl)-7,8-dihydropterin + 4-Aminobenzoate <=> Dihydropteroate + H2O (R03066, EC 2.5.1.15). Catalysed by dihydropteroate synthase: folP (C4PIVTH_2856).
10. From the product of step 8: 6-Hydroxymethyl-7,8-dihydropterin diphosphate => Dihydropteroate. 6-Hydroxymethyl-7,8-dihydropterin diphosphate + 4-Aminobenzoate <=> Diphosphate + Dihydropteroate (R03067, EC 2.5.1.15). Catalysed by dihydropteroate synthase: folP.
11. Dihydropteroate => Dihydrofolate. ATP + Dihydropteroate + L-Glutamate <=> ADP + Orthophosphate + Dihydrofolate (R02237, EC 6.3.2.12, 6.3.2.17). Catalysed by dihydrofolate synthase / folylpolyglutamate synthase: folC (C4PIVTH_0172).
12. Dihydrofolate <=> Tetrahydrofolate. Tetrahydrofolate + NAD+ <=> Dihydrofolate + NADH + H+ (R00936, EC 1.5.1.3). Catalysed by dihydrofolate reductase: dhfrIII (C4PIVTH_2239). Alternatively: Tetrahydrofolate + NADP+ <=> Dihydrofolate + NADPH + H+ (R00939, EC 1.5.1.3). Catalysed by dihydrofolate reductase: dhfrIII.

[Further reactions]
GTP => 2,5-Diamino-6-(5-phospho-D-ribosylamino)pyrimidin-4(3H)-one. GTP + 4 H2O <=> Formate + 2,5-Diamino-6-(5-phospho-D-ribosylamino)pyrimidin-4(3H)-one + 2 Orthophosphate (R00425, EC 3.5.4.25). Catalysed by GTP cyclohydrolase II: ribA (C4PIVTH_3991); 3,4-dihydroxy 2-butanone 4-phosphate synthase / GTP cyclohydrolase II: ribB (C4PIVTH_1526).
7,8-Dihydroneopterin 3'-triphosphate => 6-Pyruvoyltetrahydropterin. 7,8-Dihydroneopterin 3'-triphosphate <=> 6-Pyruvoyltetrahydropterin + Triphosphate (R04286, EC 4.2.3.12). Catalysed by 6-pyruvoyltetrahydropterin/6-carboxytetrahydropterin synthase: C4PIVTH_2548.
7,8-Dihydroneopterin => 7,8-Dihydroxanthopterin. 7,8-Dihydroneopterin + Oxygen <=> 7,8-Dihydroxanthopterin + Formate + Glycolaldehyde (R11037, EC 1.13.11.81). Catalysed by 7,8-dihydroneopterin aldolase/epimerase/oxygenase: C4PIVTH_2212, C4PIVTH_3701.
7,8-Dihydroneopterin <=> 7,8-Dihydromonapterin (R11073, EC 5.1.99.8). Catalysed by 7,8-dihydroneopterin aldolase/epimerase/oxygenase: C4PIVTH_2212, C4PIVTH_3701.
Dihydrofolate <=> Folate. Dihydrofolate + NAD+ <=> Folate + NADH + H+ (R02235, EC 1.5.1.3). Catalysed by dihydrofolate reductase: dhfrIII.
Folate => Tetrahydrofolate. Tetrahydrofolate + 2 NAD+ <=> Folate + 2 NADH + 2 H+ (R00937, EC 1.5.1.3). Catalysed by dihydrofolate reductase: dhfrIII.
Tetrahydrofolate <=> THF-L-glutamate. ATP + Tetrahydrofolate + L-Glutamate <=> ADP + Orthophosphate + THF-L-glutamate (R00942, EC 6.3.2.17). Catalysed by dihydrofolate synthase / folylpolyglutamate synthase: folC.
Folate => Tetrahydrofolate. Tetrahydrofolate + 2 NADP+ <=> Folate + 2 NADPH + 2 H+ (R00940, EC 1.5.1.3). Catalysed by dihydrofolate reductase: dhfrIII.
Dihydrofolate <=> Folate. Dihydrofolate + NADP+ <=> Folate + NADPH + H+ (R02236, EC 1.5.1.3). Catalysed by dihydrofolate reductase: dhfrIII.
4a-Hydroxytetrahydrobiopterin => Dihydrobiopterin. 4a-Hydroxytetrahydrobiopterin <=> Dihydrobiopterin + H2O (R04734, EC 4.2.1.96). Catalysed by 4a-hydroxytetrahydrobiopterin dehydratase: C4PIVTH_0626, C4PIVTH_4238.
7,8-Dihydrobiopterin => Tetrahydrobiopterin. Tetrahydrobiopterin + NADP+ <=> 7,8-Dihydrobiopterin + NADPH + H+ (R11765, EC 1.5.1.3, 1.5.1.33). Catalysed by dihydrofolate reductase: dhfrIII; pteridine reductase: C4PIVTH_0929.
Molybdoenzyme molybdenum cofactor => Guanylyl molybdenum cofactor. Molybdoenzyme molybdenum cofactor + GTP <=> Guanylyl molybdenum cofactor + Diphosphate (R11581, EC 2.7.7.77). Catalysed by molybdenum cofactor guanylyltransferase: mobA (C4PIVTH_1753).
Molybdoenzyme molybdenum cofactor => Cytidylyl molybdenum cofactor. Molybdoenzyme molybdenum cofactor + CTP <=> Cytidylyl molybdenum cofactor + Diphosphate (R11582, EC 2.7.7.76). Catalysed by molybdenum cofactor cytidylyltransferase: C4PIVTH_3855.
Chorismate => 4-Amino-4-deoxychorismate. Chorismate + L-Glutamine <=> 4-Amino-4-deoxychorismate + L-Glutamate (R01716, EC 2.6.1.85). Catalysed by para-aminobenzoate synthetase / 4-amino-4-deoxychorismate lyase: C4PIVTH_3715.
4-Amino-4-deoxychorismate => 4-Aminobenzoate. 4-Amino-4-deoxychorismate <=> 4-Aminobenzoate + Pyruvate (R05553, EC 4.1.3.38). Catalysed by para-aminobenzoate synthetase / 4-amino-4-deoxychorismate lyase: C4PIVTH_3715.
Biopterin => Tetrahydrobiopterin. Tetrahydrobiopterin + 2 NADP+ <=> Biopterin + 2 NADPH + 2 H+ (R01812, EC 1.5.1.33). Catalysed by pteridine reductase: C4PIVTH_0929.
5,6,7,8-Tetrahydromethanopterin => Tetrahydrosarcinapterin. ATP + 5,6,7,8-Tetrahydromethanopterin + L-Glutamate <=> ADP + Orthophosphate + Tetrahydrosarcinapterin (R09594, EC 6.3.2.33). Catalysed by tetrahydromethanopterin:alpha-L-glutamate ligase: C4PIVTH_3699.
7,8-Dihydromethanopterin => 5,6,7,8-Tetrahydromethanopterin. 5,6,7,8-Tetrahydromethanopterin + Acceptor <=> 7,8-Dihydromethanopterin + Reduced acceptor (R10802, EC 1.5.99.15). Catalysed by dihydromethanopterin reductase (acceptor): C4PIVTH_3702.
5-Phospho-alpha-D-ribose 1-diphosphate + 4-Hydroxybenzoate => 4-(beta-D-Ribofuranosyl)phenol 5'-phosphate. 5-Phospho-alpha-D-ribose 1-diphosphate + 4-Hydroxybenzoate <=> 4-(beta-D-Ribofuranosyl)phenol 5'-phosphate + CO2 + Diphosphate (R11102, EC 2.4.2.54). Catalysed by beta-ribofuranosylaminobenzene 5'-phosphate synthase: C4PIVTH_3696.
Biopterin => 7,8-Dihydrobiopterin. 7,8-Dihydrobiopterin + NADP+ <=> Biopterin + NADPH + H+ (R12644, EC 1.5.1.33). Catalysed by pteridine reductase: C4PIVTH_0929.
THF-polyglutamate <=> THF-polyglutamate. ATP + THF-polyglutamate(n) + L-Glutamate <=> ADP + Orthophosphate + THF-polyglutamate(n+1) (R04241, EC 6.3.2.17). Catalysed by dihydrofolate synthase / folylpolyglutamate synthase: folC.

[Modules complete in this genome]
Molybdenum cofactor biosynthesis, GTP => molybdenum cofactor (M00880)
PreQ1 biosynthesis, GTP => 7-Aminomethyl-7-deazaguanine (M00988)
